Organism: Zea mays M37W
Source: MaizeGDB_E2P2_M37W E2P2 pathway table (computationally predicted pathway/genome database)

Reaction steps:
1. S-adenosyl-L-methionine + H+ => S-adenosyl 3-(methylsulfanyl)propylamine + CO2 (EC 4.1.1.50)
   enzyme: adenosylmethionine decarboxylase, encoded by Zm00032ab081280, Zm00032ab190600, Zm00032ab327910, Zm00032ab327920, Zm00032ab327960, Zm00032ab327970, Zm00032ab328000, Zm00032ab445310
2. putrescine + S-adenosyl 3-(methylsulfanyl)propylamine => H+ + spermidine + S-methyl-5'-thioadenosine (EC 2.5.1.16)
   enzyme: spermidine synthase, encoded by Zm00032ab098230, Zm00032ab211390, Zm00032ab237880, Zm00032ab318780, Zm00032ab323900

Genes (13): Zm00032ab081280, Zm00032ab190600, Zm00032ab327910, Zm00032ab327920, Zm00032ab327960, Zm00032ab327970, Zm00032ab328000, Zm00032ab445310, Zm00032ab098230, Zm00032ab211390, Zm00032ab237880, Zm00032ab318780, Zm00032ab323900

Pathway name: spermidine biosynthesis I

Identifier: BSUBPOLYAMSYN-PWY
Synonyms: arginine degradation to spermidine; spermidine biosynthesis
Pathway class: Spermidine Biosynthesis
Part of: superpathway of polyamine biosynthesis II
Linked pathways: putrescine -> putrescine biosynthesis I -> putrescine biosynthesis III; S-adenosyl-L-methionine -> S-adenosyl-L-methionine biosynthesis
Evidence in the reference record: experimental

Summary (from the reference record of this pathway):
General Information: The polyamines (the most common of which are putrescine, spermidine and spermine) are a group of positively charged organic polycations that are involved in many biological processes, including binding to nucleic acids, stabilizing membranes, and stimulating several enzymes. In plants, polyamines have been involved in senescence and morphogenesis [PMID 11537482]. Their specific molecular functions in vivo are however not yet fully understood. putrescine and spermidine are found in all life forms, and spermine is found mostly in eukaryotes. spermidine is formed by the addition of a propylamine moiety to putrescine, catalyzed by an aminopropyltransferase termed spermidine synthase. The propylamine group is transferred from S-adenosyl 3-(methylthio)propylamine, which is produced by the action of the pyruvoyl-containing enzyme adenosylmethionine decarboxylase. The other product of the aminopropyltransferase reaction is S-methyl-5'-thioadenosine (MTA), which is recycled back to L-methionine.
